One subsystem of EMBL GEMs Haliscomenobacter hydrossis DSM 1100, a genome-scale metabolic model of Haliscomenobacter hydrossis DSM 1100: 5 reactions and 3 genes.
The model file names no subsystems; reactions are grouped by the subsystem or pathway that their identifiers have in BiGG, VMH, KEGG or MetaCyc, so a group may be only a fragment of its pathway.

1. Glucan hydrolysis by beta-1,4- and beta-1,3 glucosidase
   3 H2O + Beta-1,3/1,4-glucan (Barley, n=4, Glc beta1->3,4 Glc) => 4 D-Glucose  (cytosol)
   Genes: WP_013763162.1 or WP_013766314.1

2. Glucan hydrolysis by beta-1,4- and beta-1,3 glucosidase
   5 H2O + Beta-1,3/1,4-glucan (Barley, n=6, Glc beta1->3,4 Glc) => 6 D-Glucose  (cytosol)
   Genes: WP_013763162.1 or WP_013766314.1

3. Glucan hydrolysis by beta-1,4- and beta-1,3 glucosidase
   249 H2O + Beta-1,3/1,4-glucan (Barley, n=1500, Glc beta1->3,4 Glc) => 250 Beta-1,3/1,4-glucan (Barley, n=6, Glc beta1->3,4 Glc)  (extracellular space)
   Genes: WP_013763419.1

4. Glucan hydrolysis by beta-1,4- and beta-1,3 glucosidase
   309 H2O + Beta-1,3/1,4-glucan (Barley, n=1500, Glc beta1->3,4 Glc) => 180 Beta-1,3/1,4-glucan (Barley, n=4, Glc beta1->3,4 Glc) + 130 Beta-1,3/1,4-glucan (Barley, n=6, Glc beta1->3,4 Glc)  (extracellular space)
   Genes: WP_013763419.1

5. Glucan hydrolysis by beta-1,4- and beta-1,3 glucosidase
   374 H2O + Beta-1,3/1,4-glucan (Barley, n=1500, Glc beta1->3,4 Glc) => 375 Beta-1,3/1,4-glucan (Barley, n=4, Glc beta1->3,4 Glc)  (extracellular space)
   Genes: WP_013763419.1

Subsystem: Glucan Metabolism